LPS core biosynthesis in Sphingobacterium detergens

Class: Bacterial outer membrane biogenesis. Proteins placed by automatic annotation (unreviewed entries).

Member: lipid IVA 3-deoxy-D-manno-octulosonic acid transferase (EC 2.4.99.12). Genes: DFQ12_5266 (A0A420AG27)
  lipid IVA (E. coli) + CMP-3-deoxy-beta-D-manno-octulosonate = alpha-Kdo-(2->6)-lipid IVA (E. coli) + CMP + H(+) [RHEA:28066]
